L-threonine degradation via oxydo-reductase pathway in Nonomuraea terrae

Class: Amino-acid degradation. Proteins placed by automatic annotation (unreviewed entries).

Sub-pathway: glycine from L-threonine
Step 2 of 2: glycine C-acetyltransferase (EC 2.3.1.29). Genes: kbl (E1286_31225, A0A4R4YDQ1)
  glycine + acetyl-CoA = (2S)-2-amino-3-oxobutanoate + CoA [RHEA:20736]
